Organism: Robertkochia marina. Proteins placed by automatic annotation (unreviewed entries).

Sub-pathway: 2-amino-4-hydroxy-6-hydroxymethyl-7,8-dihydropteridine diphosphate from 7,8-dihydroneopterin triphosphate
Step 3 of 4: dihydroneopterin aldolase (EC 4.1.2.25). Genes: folB (E7Z59_03090, A0A4S3M3K2)
  7,8-dihydroneopterin = 6-hydroxymethyl-7,8-dihydropterin + glycolaldehyde [RHEA:10540]

Sub-pathway: 7,8-dihydrofolate from 2-amino-4-hydroxy-6-hydroxymethyl-7,8-dihydropteridine diphosphate and 4-aminobenzoate
Step 1 of 2: dihydropteroate synthase (EC 2.5.1.15). Genes: folP (E7Z59_11505, A0A4S3M096)
  (7,8-dihydropterin-6-yl)methyl diphosphate + 4-aminobenzoate = 7,8-dihydropteroate + diphosphate [RHEA:19949]

Sub-pathway: 5,6,7,8-tetrahydrofolate from 7,8-dihydrofolate
Step 1 of 1: dihydrofolate reductase (EC 1.5.1.3). Genes: E7Z59_01005 (A0A4S3M3S5)
  (6S)-5,6,7,8-tetrahydrofolate + NADP(+) = 7,8-dihydrofolate + NADPH + H(+) [RHEA:15009]

Not placed at a step:
Other members. Genes: folK (E7Z59_01190, A0A4S3M1Q0)

Pathway: tetrahydrofolate biosynthesis (cofactor biosynthesis) in Robertkochia marina.
